RNA biosynthesis > transcriptional regulation > transcription factor (PHD)
Oryza sativa Japonica Group, MapMan bin assignment (MapMan store resource 541)

Identifier: 15.5.29
Parent bin: RNA biosynthesis > transcriptional regulation

Genes assigned to this bin (6):
LOC4325087, LOC4333910, LOC4344183, LOC4347213, LOC4349776, LOC4350143
